Organism: Kocuria coralli. Proteins placed by automatic annotation (unreviewed entries).

Other members. Genes: pgsA (FCK90_11475, A0A5J5KVD2)

Pathway: phospholipid metabolism (lipid metabolism) in Kocuria coralli.
